Organism: Truepera radiovictrix DSM 17093. Proteins placed by automatic annotation (unreviewed entries).

Member: D-alanine--D-alanine ligase (EC 6.3.2.4). Genes: ddl (Trad_1576, D7CY56)
  2 D-alanine + ATP = D-alanyl-D-alanine + ADP + phosphate + H(+) [RHEA:11224]
Member: UDP-N-acetylmuramate dehydrogenase (EC 1.3.1.98). Genes: murB (Trad_1608, D7CY88)
  UDP-N-acetyl-alpha-D-muramate + NADP(+) = UDP-N-acetyl-3-O-(1-carboxyvinyl)-alpha-D-glucosamine + NADPH + H(+) [RHEA:12248]
Member: glutamate racemase (EC 5.1.1.3). Genes: murI (Trad_0481, D7CS86)
  L-glutamate = D-glutamate [RHEA:12813]
Member: UDP-N-acetylmuramoyl-L-alanine--D-glutamate ligase (EC 6.3.2.9). Genes: murD (Trad_1604, D7CY84)
  UDP-N-acetyl-alpha-D-muramoyl-L-alanine + D-glutamate + ATP = UDP-N-acetyl-alpha-D-muramoyl-L-alanyl-D-glutamate + ADP + phosphate + H(+) [RHEA:16429]
Member: UDP-N-acetylglucosamine 1-carboxyvinyltransferase (EC 2.5.1.7). Genes: murA (Trad_0591, D7CSW0)
  phosphoenolpyruvate + UDP-N-acetyl-alpha-D-glucosamine = UDP-N-acetyl-3-O-(1-carboxyvinyl)-alpha-D-glucosamine + phosphate [RHEA:18681]
Member: UDP-N-acetylmuramate--L-alanine ligase (EC 6.3.2.8). Genes: murC (Trad_1607, D7CY87)
  UDP-N-acetyl-alpha-D-muramate + L-alanine + ATP = UDP-N-acetyl-alpha-D-muramoyl-L-alanine + ADP + phosphate + H(+) [RHEA:23372]
Member: UDP-N-acetylmuramoyl-tripeptide--D-alanyl-D-alanine ligase (EC 6.3.2.10). Genes: Trad_1602 (D7CY82)
  D-alanyl-D-alanine + UDP-N-acetyl-alpha-D-muramoyl-L-alanyl-gamma-D-glutamyl-meso-2,6-diaminopimelate + ATP = UDP-N-acetyl-alpha-D-muramoyl-L-alanyl-gamma-D-glutamyl-meso-2,6-diaminopimeloyl-D-alanyl-D-alanine + ADP + phosphate + H(+) [RHEA:28374]
Member: phospho-N-acetylmuramoyl-pentapeptide-transferase (EC 2.7.8.13). Genes: mraY (Trad_1603, D7CY83)
  UDP-N-acetyl-alpha-D-muramoyl-L-alanyl-gamma-D-glutamyl-meso-2,6-diaminopimeloyl-D-alanyl-D-alanine + di-trans,octa-cis-undecaprenyl phosphate = di-trans,octa-cis-undecaprenyl diphospho-N-acetyl-alpha-D-muramoyl-L-alanyl-D-glutamyl-meso-2,6-diaminopimeloyl-D-alanyl-D-alanine + UMP [RHEA:28386]
Member: undecaprenyldiphospho-muramoylpentapeptide beta-N-acetylglucosaminyltransferase (EC 2.4.1.227). Genes: murG (Trad_1606, D7CY86)
  di-trans,octa-cis-undecaprenyl diphospho-N-acetyl-alpha-D-muramoyl-L-alanyl-D-glutamyl-meso-2,6-diaminopimeloyl-D-alanyl-D-alanine + UDP-N-acetyl-alpha-D-glucosamine = di-trans,octa-cis-undecaprenyl diphospho-[N-acetyl-alpha-D-glucosaminyl-(1->4)]-N-acetyl-alpha-D-muramoyl-L-alanyl-D-glutamyl-meso-2,6-diaminopimeloyl-D-alanyl-D-alanine + UDP + H(+) [RHEA:31227]
Other members. Genes: murE (Trad_2828, D7CVL8)

Pathway: peptidoglycan biosynthesis (cell wall biogenesis) in Truepera radiovictrix DSM 17093.
